One subsystem of Dekkera_bruxellensis (Yeast-Species-GEMs, models), a genome-scale metabolic model of Brettanomyces bruxellensis: 76 reactions and 10 genes.

1. IPS phospholipase C, EC 3.1.4.-
   H2O + mannosylinositol phosphorylceramide A (C24) => ceramide-1 (C24) + mannose-1D-myo-inositol 1-phosphate  (endoplasmic reticulum)
   Genes: A0A3F2Y4E3_DEKBR

2. ceramide-1 hydroxylase (24C), EC 1.-.-.-
   ceramide-1 (C24) + H+ + NADPH + oxygen => ceramide-2 (C24) + H2O + NADP(+)  (endoplasmic reticulum)
   Genes: A0A3F2Y8I6_DEKBR

3. dihydroceramidase, EC 3.5.1.-
   ceramide-2 (C24) => lignoceric acid + phytosphingosine  (endoplasmic reticulum)
   Genes: A0A3F2Y546_DEKBR or A0A3F2Y9P6_DEKBR

4. dihydroceramidase, EC 3.5.1.-
   lignoceric acid + sphinganine <=> ceramide-1 (C24)  (endoplasmic reticulum)
   Genes: A0A3F2Y546_DEKBR or A0A3F2Y9P6_DEKBR

5. phytoceramidase, EC 3.5.1.-
   lignoceric acid + phytosphingosine => ceramide-2 (C24)  (endoplasmic reticulum)
   Genes: A0A3F2Y546_DEKBR or A0A3F2Y9P6_DEKBR

6. sphingolipid long chain base kinase (phytosphingosine), EC 2.7.1.91
   ATP + phytosphingosine => ADP + H+ + phytosphingosine 1-phosphate  (endoplasmic reticulum)
   Genes: A0A3F2Y2Q7_DEKBR

7. Phytosphingosine phosphate lyase, EC 4.1.2.27
   phytosphingosine 1-phosphate => 2-hydroxyhexadecanal + O-phosphoethanolamine  (endoplasmic reticulum)
   Genes: A0A3F2Y784_DEKBR

8. sphingoid base-phosphate phosphatase (phytosphingosine 1-phosphate), EC 3.1.3.-
   H2O + phytosphingosine 1-phosphate => phosphate + phytosphingosine  (endoplasmic reticulum)
   Genes: A0A3F2Y9N9_DEKBR

9. IPS phospholipase C, EC 3.1.4.-
   H2O + mannosylinositol phosphorylceramide A (C26) => ceramide-1 (C26) + mannose-1D-myo-inositol 1-phosphate  (endoplasmic reticulum)
   Genes: A0A3F2Y4E3_DEKBR

10. ceramide-1 hydroxylase (26C), EC 1.-.-.-
   ceramide-1 (C26) + H+ + NADPH + oxygen => ceramide-2 (C26) + H2O + NADP(+)  (endoplasmic reticulum)
   Genes: A0A3F2Y8I6_DEKBR

11. dihydroceramidase, EC 3.5.1.-
   ceramide-2 (C26) => cerotic acid + phytosphingosine  (endoplasmic reticulum)
   Genes: A0A3F2Y546_DEKBR or A0A3F2Y9P6_DEKBR

12. dihydroceramidase, EC 3.5.1.-
   cerotic acid + sphinganine <=> ceramide-1 (C26)  (endoplasmic reticulum)
   Genes: A0A3F2Y546_DEKBR or A0A3F2Y9P6_DEKBR

13. IPS phospholipase C, EC 3.1.4.-
   H2O + mannosylinositol phosphorylceramide B' (C24) => ceramide-2' (C24) + mannose-1D-myo-inositol 1-phosphate  (endoplasmic reticulum)
   Genes: A0A3F2Y4E3_DEKBR

14. IPS phospholipase C, EC 3.1.4.-
   H2O + mannosylinositol phosphorylceramide B' (C26) => ceramide-2' (C26) + mannose-1D-myo-inositol 1-phosphate  (endoplasmic reticulum)
   Genes: A0A3F2Y4E3_DEKBR

15. IPS phospholipase C, EC 3.1.4.-
   H2O + mannosylinositol phosphorylceramide B (C24) => ceramide-2 (C24) + mannose-1D-myo-inositol 1-phosphate  (endoplasmic reticulum)
   Genes: A0A3F2Y4E3_DEKBR

16. IPS phospholipase C, EC 3.1.4.-
   H2O + mannosylinositol phosphorylceramide B (C26) => ceramide-2 (C26) + mannose-1D-myo-inositol 1-phosphate  (endoplasmic reticulum)
   Genes: A0A3F2Y4E3_DEKBR

17. IPS phospholipase C, EC 3.1.4.-
   H2O + mannosylinositol phosphorylceramide C (C24) => ceramide-3 (C24) + mannose-1D-myo-inositol 1-phosphate  (endoplasmic reticulum)
   Genes: A0A3F2Y4E3_DEKBR

18. IPS phospholipase C, EC 3.1.4.-
   H2O + mannosylinositol phosphorylceramide C (C26) => ceramide-3 (C26) + mannose-1D-myo-inositol 1-phosphate  (endoplasmic reticulum)
   Genes: A0A3F2Y4E3_DEKBR

19. IPS phospholipase C, EC 3.1.4.-
   H2O + mannosylinositol phosphorylceramide D (C24) => ceramide-4 (C24) + mannose-1D-myo-inositol 1-phosphate  (endoplasmic reticulum)
   Genes: A0A3F2Y4E3_DEKBR

20. IPS phospholipase C, EC 3.1.4.-
   H2O + mannosylinositol phosphorylceramide D (C26) => ceramide-4 (C26) + mannose-1D-myo-inositol 1-phosphate  (endoplasmic reticulum)
   Genes: A0A3F2Y4E3_DEKBR

21. IPS phospholipase C, EC 3.1.4.-
   H2O + inositol phosphomannosylinositol phosphoceramide A (C24) => ceramide-1 (C24) + mannose-(1D-myo-inositol 1-phosphate)2  (endoplasmic reticulum)
   Genes: A0A3F2Y4E3_DEKBR

22. IPS phospholipase C, EC 3.1.4.-
   H2O + inositol phosphomannosylinositol phosphoceramide A (C26) => ceramide-1 (C26) + mannose-(1D-myo-inositol 1-phosphate)2  (endoplasmic reticulum)
   Genes: A0A3F2Y4E3_DEKBR

23. IPS phospholipase C, EC 3.1.4.-
   H2O + inositol phosphomannosylinositol phosphoceramide B' (C24) => ceramide-2' (C24) + mannose-(1D-myo-inositol 1-phosphate)2  (endoplasmic reticulum)
   Genes: A0A3F2Y4E3_DEKBR

24. IPS phospholipase C, EC 3.1.4.-
   H2O + inositol phosphomannosylinositol phosphoceramide B' (C26) => ceramide-2' (C26) + mannose-(1D-myo-inositol 1-phosphate)2  (endoplasmic reticulum)
   Genes: A0A3F2Y4E3_DEKBR

25. IPS phospholipase C, EC 3.1.4.-
   H2O + inositol phosphomannosylinositol phosphoceramide B (C24) => ceramide-2 (C24) + mannose-(1D-myo-inositol 1-phosphate)2  (endoplasmic reticulum)
   Genes: A0A3F2Y4E3_DEKBR

26. IPS phospholipase C, EC 3.1.4.-
   H2O + inositol phosphomannosylinositol phosphoceramide B (C26) => ceramide-2 (C26) + mannose-(1D-myo-inositol 1-phosphate)2  (endoplasmic reticulum)
   Genes: A0A3F2Y4E3_DEKBR

27. IPS phospholipase C, EC 3.1.4.-
   H2O + inositol phosphomannosylinositol phosphoceramide C (C24) => ceramide-3 (C24) + mannose-(1D-myo-inositol 1-phosphate)2  (endoplasmic reticulum)
   Genes: A0A3F2Y4E3_DEKBR

28. IPS phospholipase C, EC 3.1.4.-
   H2O + inositol phosphomannosylinositol phosphoceramide C (C26) => ceramide-3 (C26) + mannose-(1D-myo-inositol 1-phosphate)2  (endoplasmic reticulum)
   Genes: A0A3F2Y4E3_DEKBR

29. IPS phospholipase C, EC 3.1.4.-
   H2O + inositol phosphomannosylinositol phosphoceramide D (C24) => ceramide-4 (C24) + mannose-(1D-myo-inositol 1-phosphate)2  (endoplasmic reticulum)
   Genes: A0A3F2Y4E3_DEKBR

30. IPS phospholipase C, EC 3.1.4.-
   H2O + inositol phosphomannosylinositol phosphoceramide D (C26) => ceramide-4 (C26) + mannose-(1D-myo-inositol 1-phosphate)2  (endoplasmic reticulum)
   Genes: A0A3F2Y4E3_DEKBR

31. IPS phospholipase C, EC 3.1.4.-
   H2O + inositol-P-ceramide A (C24) => 1D-myo-inositol 3-phosphate + ceramide-1 (C24)  (mitochondrion)
   Genes: A0A3F2Y4E3_DEKBR

32. IPS phospholipase C, EC 3.1.4.-
   H2O + inositol-P-ceramide A (C26) => 1D-myo-inositol 3-phosphate + ceramide-1 (C26)  (mitochondrion)
   Genes: A0A3F2Y4E3_DEKBR

33. IPS phospholipase C, EC 3.1.4.-
   H2O + inositol-P-ceramide B' (C24) => 1D-myo-inositol 3-phosphate + ceramide-2' (C24)  (mitochondrion)
   Genes: A0A3F2Y4E3_DEKBR

34. IPS phospholipase C, EC 3.1.4.-
   H2O + inositol-P-ceramide B' (C26) => 1D-myo-inositol 3-phosphate + ceramide-2' (C26)  (mitochondrion)
   Genes: A0A3F2Y4E3_DEKBR

35. IPS phospholipase C, EC 3.1.4.-
   H2O + inositol-P-ceramide B (C24) => 1D-myo-inositol 3-phosphate + ceramide-2 (C24)  (mitochondrion)
   Genes: A0A3F2Y4E3_DEKBR

36. IPS phospholipase C, EC 3.1.4.-
   H2O + inositol-P-ceramide B (C26) => 1D-myo-inositol 3-phosphate + ceramide-2 (C26)  (mitochondrion)
   Genes: A0A3F2Y4E3_DEKBR

37. IPS phospholipase C, EC 3.1.4.-
   H2O + inositol-P-ceramide C (C24) => 1D-myo-inositol 3-phosphate + ceramide-3 (C24)  (mitochondrion)
   Genes: A0A3F2Y4E3_DEKBR

38. IPS phospholipase C, EC 3.1.4.-
   H2O + inositol-P-ceramide C (C26) => 1D-myo-inositol 3-phosphate + ceramide-3 (C26)  (mitochondrion)
   Genes: A0A3F2Y4E3_DEKBR

39. IPS phospholipase C, EC 3.1.4.-
   H2O + inositol-P-ceramide D (C24) => 1D-myo-inositol 3-phosphate + ceramide-4 (C24)  (mitochondrion)
   Genes: A0A3F2Y4E3_DEKBR

40. IPS phospholipase C, EC 3.1.4.-
   H2O + inositol-P-ceramide D (C26) => 1D-myo-inositol 3-phosphate + ceramide-4 (C26)  (mitochondrion)
   Genes: A0A3F2Y4E3_DEKBR

41. IPS phospholipase C, EC 3.1.4.-
   H2O + mannosylinositol phosphorylceramide A (C24) => ceramide-1 (C24) + mannose-1D-myo-inositol 1-phosphate  (mitochondrion)
   Genes: A0A3F2Y4E3_DEKBR

42. IPS phospholipase C, EC 3.1.4.-
   H2O + mannosylinositol phosphorylceramide A (C26) => ceramide-1 (C26) + mannose-1D-myo-inositol 1-phosphate  (mitochondrion)
   Genes: A0A3F2Y4E3_DEKBR

43. IPS phospholipase C, EC 3.1.4.-
   H2O + mannosylinositol phosphorylceramide B' (C24) => ceramide-2' (C24) + mannose-1D-myo-inositol 1-phosphate  (mitochondrion)
   Genes: A0A3F2Y4E3_DEKBR

44. IPS phospholipase C, EC 3.1.4.-
   H2O + mannosylinositol phosphorylceramide B' (C26) => ceramide-2' (C26) + mannose-1D-myo-inositol 1-phosphate  (mitochondrion)
   Genes: A0A3F2Y4E3_DEKBR

45. IPS phospholipase C, EC 3.1.4.-
   H2O + mannosylinositol phosphorylceramide B (C24) => ceramide-2 (C24) + mannose-1D-myo-inositol 1-phosphate  (mitochondrion)
   Genes: A0A3F2Y4E3_DEKBR

46. IPS phospholipase C, EC 3.1.4.-
   H2O + mannosylinositol phosphorylceramide B (C26) => ceramide-2 (C26) + mannose-1D-myo-inositol 1-phosphate  (mitochondrion)
   Genes: A0A3F2Y4E3_DEKBR

47. IPS phospholipase C, EC 3.1.4.-
   H2O + mannosylinositol phosphorylceramide C (C24) => ceramide-3 (C24) + mannose-1D-myo-inositol 1-phosphate  (mitochondrion)
   Genes: A0A3F2Y4E3_DEKBR

48. IPS phospholipase C, EC 3.1.4.-
   H2O + mannosylinositol phosphorylceramide C (C26) => ceramide-3 (C26) + mannose-1D-myo-inositol 1-phosphate  (mitochondrion)
   Genes: A0A3F2Y4E3_DEKBR

49. IPS phospholipase C, EC 3.1.4.-
   H2O + mannosylinositol phosphorylceramide D (C24) => ceramide-4 (C24) + mannose-1D-myo-inositol 1-phosphate  (mitochondrion)
   Genes: A0A3F2Y4E3_DEKBR

50. IPS phospholipase C, EC 3.1.4.-
   H2O + mannosylinositol phosphorylceramide D (C26) => ceramide-4 (C26) + mannose-1D-myo-inositol 1-phosphate  (mitochondrion)
   Genes: A0A3F2Y4E3_DEKBR

51. IPS phospholipase C, EC 3.1.4.-
   H2O + inositol phosphomannosylinositol phosphoceramide A (C24) => ceramide-1 (C24) + mannose-(1D-myo-inositol 1-phosphate)2  (mitochondrion)
   Genes: A0A3F2Y4E3_DEKBR

52. IPS phospholipase C, EC 3.1.4.-
   H2O + inositol phosphomannosylinositol phosphoceramide A (C26) => ceramide-1 (C26) + mannose-(1D-myo-inositol 1-phosphate)2  (mitochondrion)
   Genes: A0A3F2Y4E3_DEKBR

53. IPS phospholipase C, EC 3.1.4.-
   H2O + inositol phosphomannosylinositol phosphoceramide B' (C24) => ceramide-2' (C24) + mannose-(1D-myo-inositol 1-phosphate)2  (mitochondrion)
   Genes: A0A3F2Y4E3_DEKBR

54. IPS phospholipase C, EC 3.1.4.-
   H2O + inositol phosphomannosylinositol phosphoceramide B' (C26) => ceramide-2' (C26) + mannose-(1D-myo-inositol 1-phosphate)2  (mitochondrion)
   Genes: A0A3F2Y4E3_DEKBR

55. IPS phospholipase C, EC 3.1.4.-
   H2O + inositol phosphomannosylinositol phosphoceramide B (C24) => ceramide-2 (C24) + mannose-(1D-myo-inositol 1-phosphate)2  (mitochondrion)
   Genes: A0A3F2Y4E3_DEKBR

56. IPS phospholipase C, EC 3.1.4.-
   H2O + inositol phosphomannosylinositol phosphoceramide B (C26) => ceramide-2 (C26) + mannose-(1D-myo-inositol 1-phosphate)2  (mitochondrion)
   Genes: A0A3F2Y4E3_DEKBR

57. IPS phospholipase C, EC 3.1.4.-
   H2O + inositol phosphomannosylinositol phosphoceramide C (C24) => ceramide-3 (C24) + mannose-(1D-myo-inositol 1-phosphate)2  (mitochondrion)
   Genes: A0A3F2Y4E3_DEKBR

58. IPS phospholipase C, EC 3.1.4.-
   H2O + inositol phosphomannosylinositol phosphoceramide C (C26) => ceramide-3 (C26) + mannose-(1D-myo-inositol 1-phosphate)2  (mitochondrion)
   Genes: A0A3F2Y4E3_DEKBR

59. IPS phospholipase C, EC 3.1.4.-
   H2O + inositol phosphomannosylinositol phosphoceramide D (C24) => ceramide-4 (C24) + mannose-(1D-myo-inositol 1-phosphate)2  (mitochondrion)
   Genes: A0A3F2Y4E3_DEKBR

60. IPS phospholipase C, EC 3.1.4.-
   H2O + inositol phosphomannosylinositol phosphoceramide D (C26) => ceramide-4 (C26) + mannose-(1D-myo-inositol 1-phosphate)2  (mitochondrion)
   Genes: A0A3F2Y4E3_DEKBR

61. IPS phospholipase C, EC 3.1.4.-
   H2O + inositol-P-ceramide A (C24) => 1D-myo-inositol 1-phosphate + ceramide-1 (C24)  (endoplasmic reticulum)
   Genes: A0A3F2Y4E3_DEKBR

62. IPS phospholipase C, EC 3.1.4.-
   H2O + inositol-P-ceramide A (C26) => 1D-myo-inositol 1-phosphate + ceramide-1 (C26)  (endoplasmic reticulum)
   Genes: A0A3F2Y4E3_DEKBR

63. IPS phospholipase C, EC 3.1.4.-
   H2O + inositol-P-ceramide B' (C24) => 1D-myo-inositol 1-phosphate + ceramide-2' (C24)  (endoplasmic reticulum)
   Genes: A0A3F2Y4E3_DEKBR

64. IPS phospholipase C, EC 3.1.4.-
   H2O + inositol-P-ceramide B' (C26) => 1D-myo-inositol 1-phosphate + ceramide-2' (C26)  (endoplasmic reticulum)
   Genes: A0A3F2Y4E3_DEKBR

65. IPS phospholipase C, EC 3.1.4.-
   H2O + inositol-P-ceramide B (C24) => 1D-myo-inositol 1-phosphate + ceramide-2 (C24)  (endoplasmic reticulum)
   Genes: A0A3F2Y4E3_DEKBR

66. IPS phospholipase C, EC 3.1.4.-
   H2O + inositol-P-ceramide B (C26) => 1D-myo-inositol 1-phosphate + ceramide-2 (C26)  (endoplasmic reticulum)
   Genes: A0A3F2Y4E3_DEKBR

67. IPS phospholipase C, EC 3.1.4.-
   H2O + inositol-P-ceramide C (C24) => 1D-myo-inositol 1-phosphate + ceramide-3 (C24)  (endoplasmic reticulum)
   Genes: A0A3F2Y4E3_DEKBR

68. IPS phospholipase C, EC 3.1.4.-
   H2O + inositol-P-ceramide C (C26) => 1D-myo-inositol 1-phosphate + ceramide-3 (C26)  (endoplasmic reticulum)
   Genes: A0A3F2Y4E3_DEKBR

69. IPS phospholipase C, EC 3.1.4.-
   H2O + inositol-P-ceramide D (C24) => 1D-myo-inositol 1-phosphate + ceramide-4 (C24)  (endoplasmic reticulum)
   Genes: A0A3F2Y4E3_DEKBR

70. IPS phospholipase C, EC 3.1.4.-
   H2O + inositol-P-ceramide D (C26) => 1D-myo-inositol 1-phosphate + ceramide-4 (C26)  (endoplasmic reticulum)
   Genes: A0A3F2Y4E3_DEKBR

71. serine palmitotransferase, EC 2.3.1.50
   L-serine + palmitoyl-CoA => 3-ketosphinganine + CO2 + CoA  (endoplasmic reticulum)
   Genes: A0A3F2Y1C4_DEKBR and Dekkera_bruxellensis@Seq_5244

72. 3-dehydrosphinganine reductase, EC 1.1.1.102
   3-ketosphinganine + 2 H+ + NADPH => NADP(+) + sphinganine  (endoplasmic reticulum)
   Genes: A0A3F2Y6G8_DEKBR

73. phytosphingosine synthesis, EC 1.-.-.-
   H+ + NADPH + oxygen + sphinganine => H2O + NADP(+) + phytosphingosine  (endoplasmic reticulum)
   Genes: A0A3F2Y8I6_DEKBR

74. sphingolipid long chain base kinase (sphinganine), EC 2.7.1.91
   ATP + sphinganine => ADP + H+ + sphinganine 1-phosphate  (endoplasmic reticulum)
   Genes: A0A3F2Y2Q7_DEKBR

75. sphinganine phosphate lyase, EC 4.1.2.27
   sphinganine 1-phosphate => hexadecanal + O-phosphoethanolamine  (endoplasmic reticulum)
   Genes: A0A3F2Y784_DEKBR

76. sphingoid base-phosphate phosphatase (sphinganine 1-phosphatase), EC 3.1.3.-
   H2O + sphinganine 1-phosphate => phosphate + sphinganine  (endoplasmic reticulum)
   Genes: A0A3F2Y9N9_DEKBR

Genes: A0A3F2Y6G8_DEKBR, A0A3F2Y8I6_DEKBR, A0A3F2Y546_DEKBR, A0A3F2Y9P6_DEKBR, A0A3F2Y4E3_DEKBR, A0A3F2Y784_DEKBR, A0A3F2Y1C4_DEKBR, Dekkera_bruxellensis@Seq_5244, A0A3F2Y9N9_DEKBR, A0A3F2Y2Q7_DEKBR

Subsystem: Sphingolipid metabolism